MapMan bin: Lipid metabolism > phytosterol biosynthesis > phytosterol glycosylation > UDP-glucose:sterol glucosyltransferase
Species: Oropetium thomaeum
Database: MapMan bin assignment (PLAZA 5.0)
Identifier: 5.5.3.1
Parent bin: Lipid metabolism > phytosterol biosynthesis > phytosterol glycosylation

Genes assigned to this bin (3):
- Ot_Chr3_g12904
- Ot_Chr6_gn36680
- Ot_Chr7_g24357
